Purine metabolism in Lelliottia amnigena
Subsystem of Lelliottia_amnigena_S34_bc34_testmultiplegenomes (TheMEMOLab/SalmonMicrobialGenomeAtlas_SMGA), a genome-scale metabolic model of Lelliottia amnigena. It holds 81 reactions and 91 genes.
The model file names no subsystems; reactions are grouped by the subsystem or pathway that their identifiers have in BiGG, VMH, KEGG or MetaCyc, so a group may be only a fragment of its pathway.

1. ATP diphosphohydrolase diphosphate forming, EC 3.6.1.8
   ATP + H2O → 2 H+ + Diphosphate + AMP  (cytosol)
   Genes: Lelliottia_amnigena_S34_bc34__testmultiplegenomes.RAST.CDS.3575 or Lelliottia_amnigena_S34_bc34__testmultiplegenomes.RAST.CDS.550

2. ATP diphosphate lyase cyclizing 3 5 cyclic AMP forming, EC 4.6.1.1
   ATP → H+ + Diphosphate + CAMP  (cytosol)
   Genes: Lelliottia_amnigena_S34_bc34__testmultiplegenomes.RAST.CDS.4609

3. adenosine 3 5 phosphate 5 nucleotidohydrolase, EC 3.1.4.17, 3.1.4.53
   H2O + CAMP ⇌ H+ + AMP  (cytosol)
   Genes: Lelliottia_amnigena_S34_bc34__testmultiplegenomes.RAST.CDS.3907

4. P1 P4 bis5 adenosyl tetraphosphate nucleotidebisphosphohydrolase, EC 3.6.1.41
   H2O + P1,P4-Bis(5'-adenosyl) tetraphosphate → 2 ADP  (cytosol)
   Genes: Lelliottia_amnigena_S34_bc34__testmultiplegenomes.RAST.CDS.5618

5. ATP AMP phosphotransferase, EC 2.7.4.3
   ATP + H+ + AMP ⇌ 2 ADP  (cytosol)
   Genes: Lelliottia_amnigena_S34_bc34__testmultiplegenomes.RAST.CDS.6014

6. Urea amidohydrolase, EC 3.5.1.5
   H2O + 2 H+ + Urea → CO2 + 2 Ammonium  (cytosol)
   Genes: ((Lelliottia_amnigena_S34_bc34__testmultiplegenomes.RAST.CDS.3942 or Lelliottia_amnigena_S34_bc34__testmultiplegenomes.RAST.CDS.3941) and Lelliottia_amnigena_S34_bc34__testmultiplegenomes.RAST.CDS.3943 and Lelliottia_amnigena_S34_bc34__testmultiplegenomes.RAST.CDS.3935 and Lelliottia_amnigena_S34_bc34__testmultiplegenomes.RAST.CDS.3944) or (Lelliottia_amnigena_S34_bc34__testmultiplegenomes.RAST.CDS.3937 and Lelliottia_amnigena_S34_bc34__testmultiplegenomes.RAST.CDS.3936 and (Lelliottia_amnigena_S34_bc34__testmultiplegenomes.RAST.CDS.3938 or Lelliottia_amnigena_S34_bc34__testmultiplegenomes.RAST.CDS.3939 or Lelliottia_amnigena_S34_bc34__testmultiplegenomes.RAST.CDS.3940))

7. ATP carbamate phosphotransferase, EC 2.7.2.2
   ATP + CO2 + Ammonium ⇌ 2 H+ + ADP + Carbamoyl phosphate  (cytosol)
   Genes: Lelliottia_amnigena_S34_bc34__testmultiplegenomes.RAST.CDS.5420

8. AMP phosphoribohydrolase, EC 3.2.2.4
   H2O + AMP ⇌ Adenine + Alpha-D-Ribose 5-phosphate  (cytosol)
   Genes: Lelliottia_amnigena_S34_bc34__testmultiplegenomes.RAST.CDS.2685 or Lelliottia_amnigena_S34_bc34__testmultiplegenomes.RAST.CDS.2687 or Lelliottia_amnigena_S34_bc34__testmultiplegenomes.RAST.CDS.2686

9. AMP diphosphate phospho D ribosyltransferase, EC 2.4.2.7, 2.4.2.8
   Adenine + 5-Phospho-alpha-D-ribose 1-diphosphate → H+ + Diphosphate + AMP  (cytosol)
   Genes: Lelliottia_amnigena_S34_bc34__testmultiplegenomes.RAST.CDS.6008

10. Adenosine phosphate alpha D ribosyltransferase, EC 2.4.2.1
   Phosphate + Adenosine ⇌ Adenine + Alpha-D-Ribose 1-phosphate  (cytosol)
   Genes: Lelliottia_amnigena_S34_bc34__testmultiplegenomes.RAST.CDS.5545

11. Deoxyadenosine orthophosphate ribosyltransferase, EC 2.4.2.1
   Phosphate + Deoxyadenosine ⇌ Adenine + 2-Deoxy-D-ribose 1-phosphate  (cytosol)
   Genes: Lelliottia_amnigena_S34_bc34__testmultiplegenomes.RAST.CDS.5545

12. Deoxyguanosine orthophosphate ribosyltransferase, EC 2.4.2.1, 2.4.2.4
   Phosphate + Deoxyguanosine ⇌ Guanine + 2-Deoxy-D-ribose 1-phosphate  (cytosol)
   Genes: Lelliottia_amnigena_S34_bc34__testmultiplegenomes.RAST.CDS.5545

13. Deoxyinosine orthophosphate ribosyltransferase, EC 2.4.2.1, 2.4.2.4
   Phosphate + Deoxyinosine ⇌ Hypoxanthine + 2-Deoxy-D-ribose 1-phosphate  (cytosol)
   Genes: Lelliottia_amnigena_S34_bc34__testmultiplegenomes.RAST.CDS.5545

14. IMP diphosphate phospho D ribosyltransferase, EC 2.4.2.8
   5-Phospho-alpha-D-ribose 1-diphosphate + Hypoxanthine → H+ + Diphosphate + IMP  (cytosol)
   Genes: Lelliottia_amnigena_S34_bc34__testmultiplegenomes.RAST.CDS.5716

15. Inosine 5 monophosphate phosphohydrolase, EC 3.1.3.5, 3.1.3.99
   H2O + IMP → Phosphate + Inosine  (cytosol)
   Genes: (Lelliottia_amnigena_S34_bc34__testmultiplegenomes.RAST.CDS.3547 or Lelliottia_amnigena_S34_bc34__testmultiplegenomes.RAST.CDS.3548) or (Lelliottia_amnigena_S34_bc34__testmultiplegenomes.RAST.CDS.6022 or Lelliottia_amnigena_S34_bc34__testmultiplegenomes.RAST.CDS.6023 or Lelliottia_amnigena_S34_bc34__testmultiplegenomes.RAST.CDS.6024 or Lelliottia_amnigena_S34_bc34__testmultiplegenomes.RAST.CDS.525 or Lelliottia_amnigena_S34_bc34__testmultiplegenomes.RAST.CDS.524) or (Lelliottia_amnigena_S34_bc34__testmultiplegenomes.RAST.CDS.3157 or Lelliottia_amnigena_S34_bc34__testmultiplegenomes.RAST.CDS.4635 or Lelliottia_amnigena_S34_bc34__testmultiplegenomes.RAST.CDS.3156 or Lelliottia_amnigena_S34_bc34__testmultiplegenomes.RAST.CDS.3158 or Lelliottia_amnigena_S34_bc34__testmultiplegenomes.RAST.CDS.3547 or Lelliottia_amnigena_S34_bc34__testmultiplegenomes.RAST.CDS.3548)

16. ATP inosine 5 phosphotransferase, EC 2.7.1.73
   ATP + Inosine → H+ + ADP + IMP  (cytosol)
   Genes: Lelliottia_amnigena_S34_bc34__testmultiplegenomes.RAST.CDS.6017

17. IMP 1 2 hydrolase decyclizing, EC 2.1.2.3, 3.5.4.10
   H2O + IMP ⇌ 5-Formamido-1-(5-phospho-D-ribosyl)imidazole-4-carboxamide  (cytosol)
   Genes: Lelliottia_amnigena_S34_bc34__testmultiplegenomes.RAST.CDS.5097

18. 10 Formyltetrahydrofolate 5 phosphoribosyl 5 amino 4 imidazolecarboxamide formyltransferase, EC 2.1.2.3
   10-Formyltetrahydrofolate + 5-Amino-1-(5-Phospho-D-ribosyl)imidazole-4-carboxamide ⇌ 5,6,7,8-Tetrahydrofolate + 5-Formamido-1-(5-phospho-D-ribosyl)imidazole-4-carboxamide  (cytosol)
   Genes: Lelliottia_amnigena_S34_bc34__testmultiplegenomes.RAST.CDS.5097

19. 10 Formyltetrahydrofolate 5 phosphoribosylglycinamide formyltransferase, EC 2.1.2.2
   10-Formyltetrahydrofolate + N1-(5-Phospho-D-ribosyl)glycinamide ⇌ H+ + 5,6,7,8-Tetrahydrofolate + N2-Formyl-N1-(5-phospho-D-ribosyl)glycinamide  (cytosol)
   Genes: Lelliottia_amnigena_S34_bc34__testmultiplegenomes.RAST.CDS.3152

20. 5 Phosphoribosylformylglycinamide L glutamine amido ligase ADP forming, EC 6.3.5.3
   ATP + H2O + L-Glutamine + N2-Formyl-N1-(5-phospho-D-ribosyl)glycinamide → H+ + ADP + Phosphate + L-Glutamate + 2-(Formamido)-N1-(5-phospho-D-ribosyl)acetamidine  (cytosol)
   Genes: (Lelliottia_amnigena_S34_bc34__testmultiplegenomes.RAST.CDS.3249 or Lelliottia_amnigena_S34_bc34__testmultiplegenomes.RAST.CDS.3250) and (Lelliottia_amnigena_S34_bc34__testmultiplegenomes.RAST.CDS.3250 or Lelliottia_amnigena_S34_bc34__testmultiplegenomes.RAST.CDS.3249)

21. 2 Formamido N1 5 phosphoribosylacetamidine cyclo ligase ADP forming, EC 6.3.3.1
   ATP + 2-(Formamido)-N1-(5-phospho-D-ribosyl)acetamidine → H+ + ADP + Phosphate + 5-amino-1-(5-phospho-D-ribosyl)imidazole  (cytosol)
   Genes: Lelliottia_amnigena_S34_bc34__testmultiplegenomes.RAST.CDS.3151

22. 5 amino 1 5 phospho D ribosylimidazole carbon dioxide ligase ADP forming, EC 6.3.4.18
   ATP + Bicarbonate + 5-amino-1-(5-phospho-D-ribosyl)imidazole → H+ + ADP + Phosphate + 5-phosphoribosyl-5-carboxyaminoimidazole  (cytosol)
   Genes: Lelliottia_amnigena_S34_bc34__testmultiplegenomes.RAST.CDS.17 or Lelliottia_amnigena_S34_bc34__testmultiplegenomes.RAST.CDS.16

23. 5 carboxyamino 1 5 phospho D ribosylimidazole carboxymutase, EC 5.4.99.18
   5-phosphoribosyl-5-carboxyaminoimidazole ⇌ 5-amino-1-(5-phospho-D-ribosyl)imidazole-4-carboxylate  (cytosol)
   Genes: Lelliottia_amnigena_S34_bc34__testmultiplegenomes.RAST.CDS.18

24. 1 5 Phosphoribosyl 5 amino 4 carboxyimidazole L aspartate ligase ADP forming, EC 6.3.2.6
   ATP + L-Aspartate + 5-amino-1-(5-phospho-D-ribosyl)imidazole-4-carboxylate → H+ + ADP + Phosphate + (S)-2-[5-Amino-1-(5-phospho-D-ribosyl)imidazole-4-carboxamido]succinate  (cytosol)
   Genes: Lelliottia_amnigena_S34_bc34__testmultiplegenomes.RAST.CDS.3130

25. 1 5 Phosphoribosyl 5 amino 4 N succinocarboxamide imidazole AMP lyase, EC 4.3.2.2
   (S)-2-[5-Amino-1-(5-phospho-D-ribosyl)imidazole-4-carboxamido]succinate ⇌ H+ + Fumarate + 5-Amino-1-(5-Phospho-D-ribosyl)imidazole-4-carboxamide  (cytosol)
   Genes: Lelliottia_amnigena_S34_bc34__testmultiplegenomes.RAST.CDS.877

26. 1 5 Phosphoribosyl 5 amino 4 imidazolecarboxamide pyrophosphate phosphoribosyltransferase, EC 2.4.2.7
   H+ + Diphosphate + 5-Amino-1-(5-Phospho-D-ribosyl)imidazole-4-carboxamide ⇌ 5-Phospho-alpha-D-ribose 1-diphosphate + 5a4icamide  (cytosol)
   Genes: Lelliottia_amnigena_S34_bc34__testmultiplegenomes.RAST.CDS.6008

27. 5 phosphoribosylamine diphosphate phospho alpha D ribosyltransferase glutamate amidating, EC 2.4.2.14
   H2O + L-Glutamine + 5-Phospho-alpha-D-ribose 1-diphosphate → H+ + Diphosphate + L-Glutamate + 5-Phospho-beta-D-ribosylamine  (cytosol)
   Genes: Lelliottia_amnigena_S34_bc34__testmultiplegenomes.RAST.CDS.3020

28. 5 Phospho D ribosylamine glycine ligase ADP forming, EC 6.3.4.13
   ATP + Glycine + 5-Phospho-beta-D-ribosylamine → H+ + ADP + Phosphate + N1-(5-Phospho-D-ribosyl)glycinamide  (cytosol)
   Genes: Lelliottia_amnigena_S34_bc34__testmultiplegenomes.RAST.CDS.5096

29. GMP diphosphate 5 phospho alpha D ribosyltransferase, EC 2.4.2.22, 2.4.2.7, 2.4.2.8
   5-Phospho-alpha-D-ribose 1-diphosphate + Guanine → H+ + Diphosphate + GMP  (cytosol)
   Genes: Lelliottia_amnigena_S34_bc34__testmultiplegenomes.RAST.CDS.5716 or Lelliottia_amnigena_S34_bc34__testmultiplegenomes.RAST.CDS.5820

30. ATP GMP phosphotransferase, EC 2.7.4.8
   ATP + H+ + GMP ⇌ ADP + GDP  (cytosol)
   Genes: Lelliottia_amnigena_S34_bc34__testmultiplegenomes.RAST.CDS.4946

31. inosine 5 phosphate NADP plus oxidoreductase aminating, EC 1.6.6.8, 1.7.1.7
   2 H+ + NADPH + GMP → Ammonium + NADP+ + IMP  (cytosol)
   Genes: Lelliottia_amnigena_S34_bc34__testmultiplegenomes.RAST.CDS.5685

32. IMP NAD plus oxidoreductase, EC 1.1.1.205
   H2O + NAD+ + IMP ⇌ H+ + NADH + Xanthosine 5'-phosphate  (cytosol)
   Genes: Lelliottia_amnigena_S34_bc34__testmultiplegenomes.RAST.CDS.3171 or Lelliottia_amnigena_S34_bc34__testmultiplegenomes.RAST.CDS.3172

33. Xanthosine 5 phosphate L glutamine amido ligase AMP forming, EC 6.3.5.2
   ATP + H2O + L-Glutamine + Xanthosine 5'-phosphate → 3 H+ + Diphosphate + AMP + L-Glutamate + GMP  (cytosol)
   Genes: (Lelliottia_amnigena_S34_bc34__testmultiplegenomes.RAST.CDS.3169 or Lelliottia_amnigena_S34_bc34__testmultiplegenomes.RAST.CDS.3170) or (Lelliottia_amnigena_S34_bc34__testmultiplegenomes.RAST.CDS.3169 or Lelliottia_amnigena_S34_bc34__testmultiplegenomes.RAST.CDS.3170)

34. Guanosine 5 monophosphate phosphohydrolase, EC 3.1.3.5
   H2O + GMP → Phosphate + Guanosine  (cytosol)
   Genes: (Lelliottia_amnigena_S34_bc34__testmultiplegenomes.RAST.CDS.3547 or Lelliottia_amnigena_S34_bc34__testmultiplegenomes.RAST.CDS.3548) or (Lelliottia_amnigena_S34_bc34__testmultiplegenomes.RAST.CDS.525 or Lelliottia_amnigena_S34_bc34__testmultiplegenomes.RAST.CDS.6024 or Lelliottia_amnigena_S34_bc34__testmultiplegenomes.RAST.CDS.524 or Lelliottia_amnigena_S34_bc34__testmultiplegenomes.RAST.CDS.6023 or Lelliottia_amnigena_S34_bc34__testmultiplegenomes.RAST.CDS.6022) or (Lelliottia_amnigena_S34_bc34__testmultiplegenomes.RAST.CDS.3548 or Lelliottia_amnigena_S34_bc34__testmultiplegenomes.RAST.CDS.3156 or Lelliottia_amnigena_S34_bc34__testmultiplegenomes.RAST.CDS.3158 or Lelliottia_amnigena_S34_bc34__testmultiplegenomes.RAST.CDS.3547 or Lelliottia_amnigena_S34_bc34__testmultiplegenomes.RAST.CDS.4635 or Lelliottia_amnigena_S34_bc34__testmultiplegenomes.RAST.CDS.3157)

35. ATP guanosine 5 phosphotransferase, EC 2.7.1.73
   ATP + Guanosine → H+ + ADP + GMP  (cytosol)
   Genes: Lelliottia_amnigena_S34_bc34__testmultiplegenomes.RAST.CDS.6017

36. guanosine phosphate alpha D ribosyltransferase, EC 2.4.2.1, 2.4.2.15
   Phosphate + Guanosine ⇌ Alpha-D-Ribose 1-phosphate + Guanine  (cytosol)
   Genes: Lelliottia_amnigena_S34_bc34__testmultiplegenomes.RAST.CDS.5545

37. Guanine aminohydrolase, EC 3.5.4.3
   H2O + H+ + Guanine → Ammonium + Xanthine  (cytosol)
   Genes: Lelliottia_amnigena_S34_bc34__testmultiplegenomes.RAST.CDS.4494

38. XMP pyrophosphate phosphoribosyltransferase, EC 2.4.2.22, 2.4.2.8
   5-Phospho-alpha-D-ribose 1-diphosphate + Xanthine → H+ + Diphosphate + Xanthosine 5'-phosphate  (cytosol)
   Genes: Lelliottia_amnigena_S34_bc34__testmultiplegenomes.RAST.CDS.5820

39. Xanthosine 5 phosphate phosphohydrolase, EC 3.1.3.5
   H2O + Xanthosine 5'-phosphate → Phosphate + Xanthosine  (cytosol)
   Genes: (Lelliottia_amnigena_S34_bc34__testmultiplegenomes.RAST.CDS.3547 or Lelliottia_amnigena_S34_bc34__testmultiplegenomes.RAST.CDS.3548) or (Lelliottia_amnigena_S34_bc34__testmultiplegenomes.RAST.CDS.6023 or Lelliottia_amnigena_S34_bc34__testmultiplegenomes.RAST.CDS.6024 or Lelliottia_amnigena_S34_bc34__testmultiplegenomes.RAST.CDS.525 or Lelliottia_amnigena_S34_bc34__testmultiplegenomes.RAST.CDS.524 or Lelliottia_amnigena_S34_bc34__testmultiplegenomes.RAST.CDS.6022) or (Lelliottia_amnigena_S34_bc34__testmultiplegenomes.RAST.CDS.4635 or Lelliottia_amnigena_S34_bc34__testmultiplegenomes.RAST.CDS.3157 or Lelliottia_amnigena_S34_bc34__testmultiplegenomes.RAST.CDS.3547 or Lelliottia_amnigena_S34_bc34__testmultiplegenomes.RAST.CDS.3158 or Lelliottia_amnigena_S34_bc34__testmultiplegenomes.RAST.CDS.3156 or Lelliottia_amnigena_S34_bc34__testmultiplegenomes.RAST.CDS.3548)

40. Xanthosine orthophosphate ribosyltransferase, EC 2.4.2.-, 2.4.2.1
   Phosphate + Xanthosine ⇌ Alpha-D-Ribose 1-phosphate + Xanthine  (cytosol)
   Genes: Lelliottia_amnigena_S34_bc34__testmultiplegenomes.RAST.CDS.5545

41. inosine phosphate alpha D ribosyltransferase, EC 2.4.2.1, 2.4.2.15
   Phosphate + Inosine ⇌ Alpha-D-Ribose 1-phosphate + Hypoxanthine  (cytosol)
   Genes: Lelliottia_amnigena_S34_bc34__testmultiplegenomes.RAST.CDS.5545

42. IMP L aspartate ligase GDP forming, EC 6.3.4.4
   GTP + L-Aspartate + IMP → 2 H+ + Phosphate + GDP + N6-(1,2-Dicarboxyethyl)-AMP  (cytosol)
   Genes: Lelliottia_amnigena_S34_bc34__testmultiplegenomes.RAST.CDS.5314

43. N6 1 2 dicarboxyethylAMP AMP lyase fumarate forming, EC 4.3.2.2
   N6-(1,2-Dicarboxyethyl)-AMP ⇌ AMP + Fumarate  (cytosol)
   Genes: Lelliottia_amnigena_S34_bc34__testmultiplegenomes.RAST.CDS.877 or Lelliottia_amnigena_S34_bc34__testmultiplegenomes.RAST.CDS.877

44. Adenosine 5 monophosphate phosphohydrolase, EC 3.1.3.5
   H2O + AMP → Phosphate + Adenosine  (cytosol)
   Genes: (Lelliottia_amnigena_S34_bc34__testmultiplegenomes.RAST.CDS.260 or Lelliottia_amnigena_S34_bc34__testmultiplegenomes.RAST.CDS.259) or Lelliottia_amnigena_S34_bc34__testmultiplegenomes.RAST.CDS.4343 or (Lelliottia_amnigena_S34_bc34__testmultiplegenomes.RAST.CDS.3548 or Lelliottia_amnigena_S34_bc34__testmultiplegenomes.RAST.CDS.3547) or (Lelliottia_amnigena_S34_bc34__testmultiplegenomes.RAST.CDS.525 or Lelliottia_amnigena_S34_bc34__testmultiplegenomes.RAST.CDS.524 or Lelliottia_amnigena_S34_bc34__testmultiplegenomes.RAST.CDS.6024 or Lelliottia_amnigena_S34_bc34__testmultiplegenomes.RAST.CDS.6023 or Lelliottia_amnigena_S34_bc34__testmultiplegenomes.RAST.CDS.6022)

45. Adenosine aminohydrolase, EC 3.5.4.4
   H2O + H+ + Adenosine → Ammonium + Inosine  (cytosol)
   Genes: Lelliottia_amnigena_S34_bc34__testmultiplegenomes.RAST.CDS.1177

46. GDP phosphohydrolase, EC 3.6.1.42, 3.6.1.5, 3.6.1.6
   H2O + GDP → 2 H+ + Phosphate + GMP  (cytosol)
   Genes: Lelliottia_amnigena_S34_bc34__testmultiplegenomes.RAST.CDS.4981

47. ATP GDP phosphotransferase, EC 2.7.4.6
   ATP + GDP ⇌ ADP + GTP  (cytosol)
   Genes: Lelliottia_amnigena_S34_bc34__testmultiplegenomes.RAST.CDS.3196 or Lelliottia_amnigena_S34_bc34__testmultiplegenomes.RAST.CDS.3195

48. GTP phosphohydrolase, EC 3.6.1.15, 3.6.1.5, 3.6.5.1
   H2O + GTP → H+ + Phosphate + GDP  (cytosol)
   Genes: Lelliottia_amnigena_S34_bc34__testmultiplegenomes.RAST.CDS.5296

49. GTP diphosphohydrolase diphosphate forming, EC 3.6.1.19, 3.6.1.8
   H2O + GTP → 2 H+ + Diphosphate + GMP  (cytosol)
   Genes: Lelliottia_amnigena_S34_bc34__testmultiplegenomes.RAST.CDS.3575

50. ATP GTP 3 diphosphotransferase, EC 2.7.6.5
   ATP + GTP → 2 H+ + AMP + Guanosine 3'-diphosphate 5'-triphosphate  (cytosol)
   Genes: Lelliottia_amnigena_S34_bc34__testmultiplegenomes.RAST.CDS.3576 or (Lelliottia_amnigena_S34_bc34__testmultiplegenomes.RAST.CDS.4943 or Lelliottia_amnigena_S34_bc34__testmultiplegenomes.RAST.CDS.4944)

51. guanosine 3 diphosphate 5 triphosphate 5 phosphohydrolase, EC 3.6.1.11, 3.6.1.40
   H2O + Guanosine 3'-diphosphate 5'-triphosphate → H+ + Phosphate + Guanosine 3',5'-bis(diphosphate)  (cytosol)
   Genes: Lelliottia_amnigena_S34_bc34__testmultiplegenomes.RAST.CDS.4635

52. guanosine 3 5 bisdiphosphate 3 diphosphohydrolase, EC 3.1.7.2
   H2O + Guanosine 3',5'-bis(diphosphate) → Diphosphate + GDP  (cytosol)
   Genes: Lelliottia_amnigena_S34_bc34__testmultiplegenomes.RAST.CDS.4944 or Lelliottia_amnigena_S34_bc34__testmultiplegenomes.RAST.CDS.4943

53. GTP pyruvate 2 O phosphotransferase, EC 2.7.1.40
   Pyruvate + GTP → H+ + Phosphoenolpyruvate + GDP  (cytosol)
   Genes: Lelliottia_amnigena_S34_bc34__testmultiplegenomes.RAST.CDS.1094 or Lelliottia_amnigena_S34_bc34__testmultiplegenomes.RAST.CDS.2365 or Lelliottia_amnigena_S34_bc34__testmultiplegenomes.RAST.CDS.2364 or Lelliottia_amnigena_S34_bc34__testmultiplegenomes.RAST.CDS.2366

54. dATP pyruvate 2 O phosphotransferase, EC 2.7.1.40
   Pyruvate + DATP ⇌ H+ + Phosphoenolpyruvate + DADP  (cytosol)
   Genes: Lelliottia_amnigena_S34_bc34__testmultiplegenomes.RAST.CDS.2366 or Lelliottia_amnigena_S34_bc34__testmultiplegenomes.RAST.CDS.1094 or Lelliottia_amnigena_S34_bc34__testmultiplegenomes.RAST.CDS.2365 or Lelliottia_amnigena_S34_bc34__testmultiplegenomes.RAST.CDS.2364

55. ATP dADP phosphotransferase, EC 2.7.4.6
   ATP + DADP ⇌ ADP + DATP  (cytosol)
   Genes: Lelliottia_amnigena_S34_bc34__testmultiplegenomes.RAST.CDS.3195 or Lelliottia_amnigena_S34_bc34__testmultiplegenomes.RAST.CDS.3196

56. ATP dAMP phosphotransferase, EC 2.7.4.11, 2.7.4.3
   ATP + H+ + DAMP ⇌ ADP + DADP  (cytosol)
   Genes: Lelliottia_amnigena_S34_bc34__testmultiplegenomes.RAST.CDS.6014

57. dGTP pyruvate 2 O phosphotransferase, EC 2.7.1.40
   Pyruvate + DGTP ⇌ H+ + Phosphoenolpyruvate + DGDP  (cytosol)
   Genes: Lelliottia_amnigena_S34_bc34__testmultiplegenomes.RAST.CDS.1094 or Lelliottia_amnigena_S34_bc34__testmultiplegenomes.RAST.CDS.2365 or Lelliottia_amnigena_S34_bc34__testmultiplegenomes.RAST.CDS.2364 or Lelliottia_amnigena_S34_bc34__testmultiplegenomes.RAST.CDS.2366

58. ATP dGDP phosphotransferase, EC 2.7.4.6
   ATP + DGDP ⇌ ADP + DGTP  (cytosol)
   Genes: Lelliottia_amnigena_S34_bc34__testmultiplegenomes.RAST.CDS.3195 or Lelliottia_amnigena_S34_bc34__testmultiplegenomes.RAST.CDS.3196

59. 2 Deoxyguanosine 5 triphosphate diphosphohydrolase, EC 3.6.1.-, 3.6.1.19
   H2O + DGTP → 2 H+ + Diphosphate + DGMP  (cytosol)
   Genes: Lelliottia_amnigena_S34_bc34__testmultiplegenomes.RAST.CDS.3575

60. 2 Deoxyguanosine 5 monophosphate phosphohydrolase, EC 3.1.3.5
   H2O + DGMP → Phosphate + Deoxyguanosine  (cytosol)
   Genes: (Lelliottia_amnigena_S34_bc34__testmultiplegenomes.RAST.CDS.3548 or Lelliottia_amnigena_S34_bc34__testmultiplegenomes.RAST.CDS.3547 or Lelliottia_amnigena_S34_bc34__testmultiplegenomes.RAST.CDS.3158 or Lelliottia_amnigena_S34_bc34__testmultiplegenomes.RAST.CDS.3156 or Lelliottia_amnigena_S34_bc34__testmultiplegenomes.RAST.CDS.4635 or Lelliottia_amnigena_S34_bc34__testmultiplegenomes.RAST.CDS.3157) or (Lelliottia_amnigena_S34_bc34__testmultiplegenomes.RAST.CDS.3547 or Lelliottia_amnigena_S34_bc34__testmultiplegenomes.RAST.CDS.3548) or (Lelliottia_amnigena_S34_bc34__testmultiplegenomes.RAST.CDS.6022 or Lelliottia_amnigena_S34_bc34__testmultiplegenomes.RAST.CDS.6023 or Lelliottia_amnigena_S34_bc34__testmultiplegenomes.RAST.CDS.524 or Lelliottia_amnigena_S34_bc34__testmultiplegenomes.RAST.CDS.525 or Lelliottia_amnigena_S34_bc34__testmultiplegenomes.RAST.CDS.6024)

61. dGTP triphosphohydrolase, EC 3.1.5.1
   H2O + DGTP ⇌ Inorganic triphosphate + Deoxyguanosine  (cytosol)
   Genes: Lelliottia_amnigena_S34_bc34__testmultiplegenomes.RAST.CDS.5748

62. ATP dGMP phosphotransferase, EC 2.7.4.12, 2.7.4.8
   ATP + H+ + DGMP ⇌ ADP + DGDP  (cytosol)
   Genes: Lelliottia_amnigena_S34_bc34__testmultiplegenomes.RAST.CDS.4946

63. ATP sulfate adenylyltransferase, EC 2.7.7.4
   ATP + Sulfate ⇌ Diphosphate + Adenosine 5'-phosphosulfate  (cytosol)
   Genes: (Lelliottia_amnigena_S34_bc34__testmultiplegenomes.RAST.CDS.3558 or Lelliottia_amnigena_S34_bc34__testmultiplegenomes.RAST.CDS.3557) or Lelliottia_amnigena_S34_bc34__testmultiplegenomes.RAST.CDS.3556

64. ATP adenylylsulfate 3 phosphotransferase, EC 2.7.1.25
   ATP + Adenosine 5'-phosphosulfate → H+ + ADP + 3'-Phosphoadenylyl sulfate  (cytosol)
   Genes: Lelliottia_amnigena_S34_bc34__testmultiplegenomes.RAST.CDS.3555

65. ADP ribose ribophosphohydrolase, EC 3.6.1.-, 3.6.1.13, 3.6.1.21
   H2O + ADPribose → 2 H+ + AMP + Alpha-D-Ribose 5-phosphate  (cytosol)
   Genes: Lelliottia_amnigena_S34_bc34__testmultiplegenomes.RAST.CDS.3909 or Lelliottia_amnigena_S34_bc34__testmultiplegenomes.RAST.CDS.3910

66. 2 Deoxyadenosine 5 monophosphate phosphohydrolase, EC 3.1.3.5
   H2O + DAMP → Phosphate + Deoxyadenosine  (cytosol)
   Genes: (Lelliottia_amnigena_S34_bc34__testmultiplegenomes.RAST.CDS.6022 or Lelliottia_amnigena_S34_bc34__testmultiplegenomes.RAST.CDS.525 or Lelliottia_amnigena_S34_bc34__testmultiplegenomes.RAST.CDS.524 or Lelliottia_amnigena_S34_bc34__testmultiplegenomes.RAST.CDS.6024 or Lelliottia_amnigena_S34_bc34__testmultiplegenomes.RAST.CDS.6023) or (Lelliottia_amnigena_S34_bc34__testmultiplegenomes.RAST.CDS.3548 or Lelliottia_amnigena_S34_bc34__testmultiplegenomes.RAST.CDS.3547) or (Lelliottia_amnigena_S34_bc34__testmultiplegenomes.RAST.CDS.3548 or Lelliottia_amnigena_S34_bc34__testmultiplegenomes.RAST.CDS.3157 or Lelliottia_amnigena_S34_bc34__testmultiplegenomes.RAST.CDS.4635 or Lelliottia_amnigena_S34_bc34__testmultiplegenomes.RAST.CDS.3158 or Lelliottia_amnigena_S34_bc34__testmultiplegenomes.RAST.CDS.3547 or Lelliottia_amnigena_S34_bc34__testmultiplegenomes.RAST.CDS.3156)

67. Deoxyadenosine aminohydrolase, EC 3.5.4.4
   H2O + H+ + Deoxyadenosine → Ammonium + Deoxyinosine  (cytosol)
   Genes: Lelliottia_amnigena_S34_bc34__testmultiplegenomes.RAST.CDS.1177

68. XTP pyrophosphohydrolase, EC 3.6.1.-, 3.6.1.19, 3.6.1.66
   H2O + XTP → 2 H+ + Diphosphate + Xanthosine 5'-phosphate  (cytosol)
   Genes: Lelliottia_amnigena_S34_bc34__testmultiplegenomes.RAST.CDS.3764

69. ATP dIDP phosphotransferase, EC 2.7.4.6
   ATP + DIDP; 2'-deoxyinosine-5'-diphosphate(3-) ⇌ ADP + DITP(4-)  (cytosol)
   Genes: Lelliottia_amnigena_S34_bc34__testmultiplegenomes.RAST.CDS.3196 or Lelliottia_amnigena_S34_bc34__testmultiplegenomes.RAST.CDS.3195

70. 2 Deoxyinosine 5 triphosphate pyrophosphohydrolase, EC 3.6.1.-, 3.6.1.19
   H2O + DITP(4-) → 2 H+ + Diphosphate + DIMP C10H12N4O7P  (cytosol)
   Genes: Lelliottia_amnigena_S34_bc34__testmultiplegenomes.RAST.CDS.3764

71. 2 3 Cyclic AMP 3 nucleotidohydrolase, EC 3.1.4.16
   H2O + 2',3'-Cyclic AMP → H+ + 3 AMP  (cytosol)
   Genes: Lelliottia_amnigena_S34_bc34__testmultiplegenomes.RAST.CDS.5352

72. 2 3 Cyclic GMP 3 nucleotidohydrolase, EC 3.1.4.16
   H2O + 2',3'-Cyclic GMP → H+ + Guanosine 3 phosphate  (cytosol)
   Genes: Lelliottia_amnigena_S34_bc34__testmultiplegenomes.RAST.CDS.5352

73. 5 hydroxyisourate amidohydrolase, EC 3.5.2.17
   H2O + 5-Hydroxyisourate → H+ + 5hxudidzcba  (cytosol)
   Genes: Lelliottia_amnigena_S34_bc34__testmultiplegenomes.RAST.CDS.4907

74. R06605
   5hxudidzcba → CO2 + alltn_R  (cytosol)
   Genes: unknown gene

75. 2 Deoxyadenosine 5 diphosphate oxidized thioredoxin 2 oxidoreductase, EC 1.17.4.1
   ADP + Reduced thioredoxin → H2O + DADP + Oxidized thioredoxin  (cytosol)
   Genes: (Lelliottia_amnigena_S34_bc34__testmultiplegenomes.RAST.CDS.3457 and (Lelliottia_amnigena_S34_bc34__testmultiplegenomes.RAST.CDS.3459 or Lelliottia_amnigena_S34_bc34__testmultiplegenomes.RAST.CDS.3458) and (Lelliottia_amnigena_S34_bc34__testmultiplegenomes.RAST.CDS.3461 or Lelliottia_amnigena_S34_bc34__testmultiplegenomes.RAST.CDS.3460)) or Lelliottia_amnigena_S34_bc34__testmultiplegenomes.RAST.CDS.2948 or Lelliottia_amnigena_S34_bc34__testmultiplegenomes.RAST.CDS.2947

76. 2 Deoxyadenosine 5 triphosphate oxydized thioredoxin 2 oxidoreductase, EC 1.17.4.2
   ATP + Reduced thioredoxin → H2O + DATP + Oxidized thioredoxin  (cytosol)
   Genes: Lelliottia_amnigena_S34_bc34__testmultiplegenomes.RAST.CDS.5401

77. 2 Deoxyguanosine 5 diphosphate oxidized thioredoxin 2 oxidoreductase, EC 1.17.4.1
   GDP + Reduced thioredoxin → H2O + DGDP + Oxidized thioredoxin  (cytosol)
   Genes: ((Lelliottia_amnigena_S34_bc34__testmultiplegenomes.RAST.CDS.3460 or Lelliottia_amnigena_S34_bc34__testmultiplegenomes.RAST.CDS.3461) and (Lelliottia_amnigena_S34_bc34__testmultiplegenomes.RAST.CDS.3458 or Lelliottia_amnigena_S34_bc34__testmultiplegenomes.RAST.CDS.3459) and Lelliottia_amnigena_S34_bc34__testmultiplegenomes.RAST.CDS.3457) or Lelliottia_amnigena_S34_bc34__testmultiplegenomes.RAST.CDS.4633 or Lelliottia_amnigena_S34_bc34__testmultiplegenomes.RAST.CDS.2948 or Lelliottia_amnigena_S34_bc34__testmultiplegenomes.RAST.CDS.2947

78. 2 Deoxyguanosine 5 triphosphate oxydized thioredoxin 2 oxidoreductase, EC 1.17.4.2
   GTP + Reduced thioredoxin → H2O + DGTP + Oxidized thioredoxin  (cytosol)
   Genes: Lelliottia_amnigena_S34_bc34__testmultiplegenomes.RAST.CDS.5401

79. ITP phosphohydrolase, EC 3.6.1.-, 3.6.1.15, 3.6.1.5
   H2O + ITP → H+ + Phosphate + IDP  (cytosol)
   Genes: Lelliottia_amnigena_S34_bc34__testmultiplegenomes.RAST.CDS.5564

80. ATP IDP phosphotransferase, EC 2.7.4.6
   ATP + IDP ⇌ ADP + ITP  (cytosol)
   Genes: Lelliottia_amnigena_S34_bc34__testmultiplegenomes.RAST.CDS.3195 or Lelliottia_amnigena_S34_bc34__testmultiplegenomes.RAST.CDS.3196

81. Inosine 5 triphosphate pyrophosphohydrolase, EC 3.6.1.-, 3.6.1.19, 3.6.1.8
   H2O + ITP → 2 H+ + Diphosphate + IMP  (cytosol)
   Genes: Lelliottia_amnigena_S34_bc34__testmultiplegenomes.RAST.CDS.3764